Hexose metabolism in Oryza brachyantha

Class: Carbohydrate metabolism. Proteins placed by automatic annotation (unreviewed entries).

Member: aldose 1-epimerase (EC 5.1.3.3). Genes: OB04G22150 (J3LYJ0), LOC102722332 (J3N108)
  alpha-D-glucose = beta-D-glucose [RHEA:10264]
Member: hexokinase (EC 2.7.1.1); glucokinase (EC 2.7.1.2). Genes: LOC102722808 (J3KX65), OB01G38250 (J3L3L9), OB01G39390 (J3L3Y3), OB01G52630 (J3L7Q7), OB05G15390 (J3M4L5), OB05G22280 (J3M6K4), OB05G30810 (J3M907), OB07G14750 (J3MJ93), OB07G18950 (J3MKG3), LOC102713210 (J3MX35)
  D-glucose + ATP = D-glucose 6-phosphate + ADP + H(+) [RHEA:17825]
  a D-hexose + ATP = a D-hexose 6-phosphate + ADP + H(+) [RHEA:22740]
  D-fructose + ATP = D-fructose 6-phosphate + ADP + H(+) [RHEA:16125]
Other members. Genes: OB02G29080 (J3LE41)
